Predicted complex AGL-GYG2-GYS2-PPP1R3B and others
Organism: Homo sapiens
Complex Portal accession: CPX-17409

Components:
1. GYG2 (Glycogenin-2, UniProt O15488)
2. STBD1 (Starch-binding domain-containing protein 1, UniProt O95210)
3. PPP1R3D (Protein phosphatase 1 regulatory subunit 3D, UniProt O95685)
4. PYGL (Glycogen phosphorylase, liver form, UniProt P06737)
5. PYGB (Glycogen phosphorylase, brain form, UniProt P11216)
6. AGL (Glycogen debranching enzyme, UniProt P35573)
7. GYS2 (Glycogen [starch] synthase, liver, UniProt P54840)
8. PPP1R3F (Protein phosphatase 1 regulatory subunit 3F, UniProt Q6ZSY5)
9. PPP1R3B (Protein phosphatase 1 regulatory subunit 3B, UniProt Q86XI6)
10. PPP1R3C (Protein phosphatase 1 regulatory subunit 3C, UniProt Q9UQK1)

hu.MAP: huMAP3_01396.1
Evidence: machine learning method evidence used in automatic assertion (ECO:0008004)